Tcf20
Organism: Rattus norvegicus (translated from human by orthology)
Evidence: text mining, prediction, high-throughput screens or automatic expansion of pathway diagrams; not curated as such by hand
Identifier: D3ZG21

Text-mined or predicted regulation:
- Phosphorylation at Ser607 by D4A5V8 [KEA; PMID 17570479]
- Phosphorylation at Ser616 by Gsk3b [KEA; PMID 17570479]
- Phosphorylation at Thr1703 by Cdk1 [KEA; PMID 17570479]; Gsk3b [KEA; PMID 17570479]